CDP-diacylglycerol biosynthesis in Merismopedia glauca CCAP 1448/3

Class: Phospholipid metabolism. Proteins placed by automatic annotation (unreviewed entries).

Sub-pathway: CDP-diacylglycerol from sn-glycerol 3-phosphate
Step 3 of 3: phosphatidate cytidylyltransferase (EC 2.7.7.41). Genes: C7B64_03050 (A0A2T1C8V7)
  a 1,2-diacyl-sn-glycero-3-phosphate + CTP + H(+) = a CDP-1,2-diacyl-sn-glycerol + diphosphate [RHEA:16229]
